EMBL GEMs Spongiibacter tropicus DSM 19543: Oxidative Phosphorylation
Organism: Spongiibacter tropicus DSM 19543
19 reactions and 39 genes.
The model file names no subsystems; reactions are grouped by the subsystem or pathway that their identifiers have in BiGG, VMH, KEGG or MetaCyc, so a group may be only a fragment of its pathway.

- ADP [cytosol] + Phosphate [cytosol] + 4 H+ [periplasm] => ATP [cytosol] + 3 H+ [cytosol] + H2O [cytosol]. ATP synthase (four protons for one ATP) (periplasm) (EC 3.6.3.14), encoded by atpB and atpE and G411_RS0109290 and G411_RS0109295 and atpA and atpG and atpD and G411_RS0109315.
- 2 H+ [cytosol] + 0.5 O2 [cytosol] + Ubiquinol-8 [cytosol] => H2O [cytosol] + Ubiquinone-8 [cytosol] + 2 H+ [extracellular space]. Cytochrome oxidase bd (ubiquinol-8: 2 protons), encoded by G411_RS0116965 and cydB.
- 2 H+ [cytosol] + 0.5 O2 [cytosol] + Ubiquinol-8 [cytosol] => H2O [cytosol] + Ubiquinone-8 [cytosol] + 2 H+ [periplasm]. Cytochrome oxidase bd (ubiquinol-8: 2 protons) (periplasm), encoded by G411_RS0116965 and cydB.
- H+ + NADH + Ubiquinone-8 => NAD+ + Ubiquinol-8 in the cytosol. NADH dehydrogenase (ubiquinone-8 ), encoded by G411_RS0102540.
- 2-Demethylmenaquinone 8 + H+ + NADH => 2-Demethylmenaquinol 8 + NAD+ in the cytosol. NADH dehydrogenase (demethylmenaquinone-8 & 0 protons), encoded by G411_RS0102540.
- H+ + NADPH + Ubiquinone-8 => NADP+ + Ubiquinol-8 in the cytosol. NADPH Quinone Reductase (Ubiquinone-8), encoded by G411_RS0109385 or G411_RS0111445.
- NAD+ + NADPH => NADH + NADP+ in the cytosol. NAD transhydrogenase (EC 1.6.1.3), encoded by sthA or (G411_RS0113800 and G411_RS0113790) or (G411_RS0113795 and G411_RS0113800 and G411_RS0113790).
- 5 H+ + 3 NADH + Nitrite => 2 H2O + 3 NAD+ + Ammonium in the cytosol. Nitrite Reductase (NADH) (EC 1.7.1.4), encoded by (WP_022957687.1 and G411_RS20935) or (nirB and nirD).
- H+ + NADPH + Ubiquinone => NADP+ + Ubiquinol in the cytosol. QRr, encoded by G411_RS20035.
- Ubiquinone-8 + Succinate => Fumarate + Ubiquinol-8 in the cytosol. Succinate dehydrogenase (irreversible), encoded by G411_RS0101410 and sdhA and sdhD and sdhC.
- Ubiquinol-8 [cytosol] + Tetrathionate [periplasm] => Ubiquinone-8 [cytosol] + 2 H+ [periplasm] + 2 Thiosulfate [periplasm]. Tetrathionate Dehydrogenase ubiquinone 8  periplasm, no gene assigned.
- NADH [cytosol] + NADP+ [cytosol] + 2 H+ [extracellular space] => 2 H+ [cytosol] + NAD+ [cytosol] + NADPH [cytosol]. NAD(P) transhydrogenase (EC 1.6.1.1), encoded by G411_RS0113800 and G411_RS0113790.
- NADH [cytosol] + NADP+ [cytosol] + 2 H+ [periplasm] => 2 H+ [cytosol] + NAD+ [cytosol] + NADPH [cytosol]. NAD(P) transhydrogenase (periplasm) (EC 1.6.1.1), encoded by G411_RS0113800 and G411_RS0113790.
- H+ + NADPH + Oxidized thioredoxin => NADP+ + Reduced thioredoxin in the cytosol. Thioredoxin reductase (NADPH) (EC 1.8.1.9), encoded by trxB or trxC or ahpF or (trxB and trxC) or (trxB and trxA).
- 2 H+ [cytosol] + 2 Ferricytochrome c [cytosol] + Ubiquinol [cytosol] => 2 H+ [extracellular space] + 2 Ferrocytochrome c C42H53FeN8O6S2 [cytosol] + Ubiquinone [cytosol]. CYO1a, no gene assigned.
- 0.5 O2 + 2 Ferrocytochrome c C42H53FeN8O6S2 => H2O + 2 Ferricytochrome c in the cytosol. CYO1b, encoded by (ccoP and ccoO and ccoN and WP_028968147.1) or (G411_RS0108990 and G411_RS0108995 and ctaD and coxB).
- 2 H+ [cytosol] + Menaquinol 8 [cytosol] + 0.5 O2 [cytosol] => H2O [cytosol] + Menaquinone 8 [cytosol] + 2 H+ [periplasm]. Cytochrome oxidase bd (menaquinol-8: 2 protons) (periplasm), encoded by G411_RS0116965 and cydB.
- H+ + Menaquinone 8 + NADH => Menaquinol 8 + NAD+ in the cytosol. NADH dehydrogenase (menaquinone-8 & 0 protons), encoded by G411_RS0102540 or wrbA.
- H+ + Menaquinone 8 + NADPH => Menaquinol 8 + NADP+ in the cytosol. NADPH Quinone Reductase (Menaquinone-8), encoded by wrbA.

Genes: atpB, atpE, G411_RS0109290, G411_RS0109295, atpA, atpG, atpD, G411_RS0109315, ccoP, ccoO, ccoN, WP_028968147.1, G411_RS0108990, G411_RS0108995, ctaD, coxB, G411_RS0116965, cydB, G411_RS0102540, wrbA, G411_RS0109385, G411_RS0111445, sthA, G411_RS0113800, G411_RS0113790, G411_RS0113795, WP_022957687.1, G411_RS20935, nirB, nirD, G411_RS20035, G411_RS0101410, sdhA, sdhD, sdhC, trxB, trxC, ahpF, trxA